Pathway: Peroxisome - Mycobacterium paraterrae
KEGG pathway mpaa04146
Organism: Mycobacterium paraterrae (Prokaryotes > Bacteria > Actinomycetota > Mycobacterium)
Derived from the reference map by orthology, which does not show that the pathway is active here.
Class: Cellular Processes > Transport and catabolism

Genes
  MKK62_04055: CoA transferase [K01796; EC 5.1.99.4]
  MKK62_05990: CoA transferase [K01796; EC 5.1.99.4]
  MKK62_23965: CoA transferase [K01796; EC 5.1.99.4]
  MKK62_09225: acyl-CoA dehydrogenase family protein [K00232; EC 1.3.3.6]
  MKK62_09700: acyl--CoA ligase [K01897; EC 6.2.1.3]
  fadD4 (MKK62_09820): fatty-acid--CoA ligase FadD4 [K01897; EC 6.2.1.3]
  MKK62_10480: long-chain fatty acid--CoA ligase [K01897; EC 6.2.1.3]
  MKK62_24075: long-chain fatty acid--CoA ligase [K01897; EC 6.2.1.3]
  nudC (MKK62_18260): NAD(+) diphosphatase [K03426; EC 3.6.1.22]
  MKK62_10025: FAD-binding oxidoreductase [K00803; EC 2.5.1.26]
  MKK62_19090: NADP-dependent isocitrate dehydrogenase [K00031; EC 1.1.1.42]
  MKK62_17555: hydroxymethylglutaryl-CoA lyase [K01640; EC 4.1.3.4]
  MKK62_09870: catalase [K03781; EC 1.11.1.6]
  MKK62_09965: catalase family peroxidase [K03781; EC 1.11.1.6]
  MKK62_14400: catalase [K03781; EC 1.11.1.6]
  MKK62_17575: catalase family peroxidase [K03781; EC 1.11.1.6]
  MKK62_09070: superoxide dismutase family protein [K04565; EC 1.15.1.1]
  MKK62_21710: superoxide dismutase family protein [K04565; EC 1.15.1.1]
  MKK62_00285: superoxide dismutase [K04564; EC 1.15.1.1]
